Cysteine biosynthesis in Thermospira aquatica F1F22

Genome GCF_023525255.1 (Spirochaetota); 6 of 8 orthologous groups present.

- CysN, Sulfate adenylyltransferase large subunit (COG2895; EC 2.7.7.4): KDW03_RS06865 (WP_271434351.1, 603 aa)
- CysC, Adenylylsulfate kinase (COG0529; EC 2.7.1.25): KDW03_RS06865 (WP_271434351.1, 603 aa)
- CysH, Phosphoadenylyl sulfate (PAPS) reductase (COG0175; EC 1.8.4.8): KDW03_RS06870 (WP_271434352.1, 295 aa), KDW03_RS06890 (WP_271434356.1, 237 aa)
- CysI, Sulfite reductase beta subunit (hemoprotein) (COG0155; EC 1.8.1.2): KDW03_RS06895 (WP_271434357.1, 790 aa)
- CysE, Serine acetyltransferase (COG1045; EC 2.3.1.30): KDW03_RS09210 (WP_271434789.1, 305 aa)
- CysK, Cysteine synthase (COG0031; EC 2.5.1.47): KDW03_RS04275 (WP_271436160.1, 305 aa), KDW03_RS06875 (WP_271434353.1, 310 aa)
Not found in this genome: MET3 (COG2046), CysJ (COG0369)
